Pathway: Other glycan degradation - Sphingomonas qomolangmaensis
KEGG pathway sqo00511
Organism: Sphingomonas qomolangmaensis (Prokaryotes > Bacteria > Alphaproteobacteria > Sphingomonas)
Genes are placed on KEGG's reference pathway by orthology. The organism may not use every step.
Class: Metabolism > Glycan biosynthesis and metabolism

## Genes
* NMP03_08150: DUF4982 domain-containing protein [K01190; EC 3.2.1.23]
* NMP03_02495: glycoside hydrolase family 95 protein [K15923; EC 3.2.1.51]
